Organism: Desulfosporosinus orientis DSM 765. Proteins placed by automatic annotation (unreviewed entries).

Member: choline trimethylamine-lyase (EC 4.3.99.4). Genes: cutC (Desor_5421, G7WEI4)
  choline = trimethylamine + acetaldehyde [RHEA:35095]
Member. Genes: cutD (Desor_5420, G7WEI3)
  glycyl-[protein] + reduced [flavodoxin] + S-adenosyl-L-methionine = glycin-2-yl radical-[protein] + semiquinone [flavodoxin] + 5'-deoxyadenosine + L-methionine + H(+) [RHEA:61976]

Pathway: choline degradation (amine and polyamine metabolism) in Desulfosporosinus orientis DSM 765.
